Aradu.85BTF targets
Arachis duranensis, PlantRegMap

Method: promoter motif matches that lie in conserved elements or pass the FunTFBS conservation filter

Targets with a functional binding site (FunTFBS) (13):
Aradu.3141H, Aradu.65GB6, Aradu.7X8WI, Aradu.80298, Aradu.860MI, Aradu.901R7, Aradu.A8QIM, Aradu.HIV9Z, Aradu.K2M4L, Aradu.KF8UQ, Aradu.NUY4D, Aradu.TH902, Aradu.XX57T

Targets with a motif in a conserved element (110):
Aradu.56XPW Aradu.4B23U Aradu.ZGB3B Aradu.R9YEA Aradu.TY9X1 Aradu.QS0SS Aradu.Z3TSR Aradu.F565P Aradu.W7DU6 Aradu.72E8Y Aradu.HLI1F Aradu.VTB62 Aradu.S5DK0 Aradu.P74XB Aradu.M33V1 Aradu.BC8A3 Aradu.Y3257 Aradu.XR3XN Aradu.Z753H Aradu.VA6J0 Aradu.YAN97 Aradu.V04BX Aradu.S5CLV Aradu.PIU2J Aradu.9TR9H
Aradu.PY313 Aradu.L8SVN Aradu.KYI0F Aradu.21CNU Aradu.5Y3I5 Aradu.6MW2E Aradu.V68SN Aradu.C4XC4 Aradu.EMM34 Aradu.6MT8W Aradu.KD7QN Aradu.TH438 Aradu.L5Q0P Aradu.7NE6B Aradu.4Q4DJ Aradu.H0TGX Aradu.AG758 Aradu.PEP5T Aradu.3MV5M Aradu.KT5PS Aradu.D2V5A Aradu.QK9FG Aradu.5K9HV Aradu.DI6PG Aradu.MP2DM
Aradu.6U63C Aradu.IPP1D Aradu.TVX9T Aradu.CCG5S Aradu.M7HSZ Aradu.AM65N Aradu.B353U Aradu.YH2WE Aradu.X6AKD Aradu.IP8CY Aradu.CMM2K Aradu.CZ7XQ Aradu.U1AHQ Aradu.7EY7D Aradu.J502L Aradu.9L81W Aradu.GQI2P Aradu.1DT27 Aradu.CI3JS Aradu.PRJ6R Aradu.WME02 Aradu.Y6DMI Aradu.E5VJJ Aradu.C8RZ7 Aradu.V26BD
Aradu.94PJ0 Aradu.H4IA5 Aradu.EI58K Aradu.XJ1QF Aradu.K1N76 Aradu.LH11G Aradu.ZBR4N Aradu.HZM0C Aradu.YH34G Aradu.7E249 Aradu.W7WN6 Aradu.ZPB6A Aradu.NF7GA Aradu.3N07P Aradu.G3X0J Aradu.C5WCI Aradu.X7MW8 Aradu.FLZ7V Aradu.2K88G Aradu.K3TNA Aradu.HIW6I Aradu.Y12MD Aradu.FZ81C Aradu.5HX5K Aradu.C0ZT2
Aradu.Z841H Aradu.B4GBB Aradu.USI0I Aradu.04GXY Aradu.LW5ZU Aradu.798ZL Aradu.XSB36 Aradu.N4W3T Aradu.S3DH3 Aradu.86C6D
